# Cell cycle organisation > cell cycle control > cyclin-dependent regulation > cyclin activities > cyclin (CYCH)

Organism: Cucumis sativus L.
Source: MapMan bin assignment (PLAZA 5.0)

Genes assigned to this bin (1):
- CsaV3_6G042870

Identifier: 13.1.1.1.5
Parent bin: Cell cycle organisation > cell cycle control > cyclin-dependent regulation > cyclin activities
